A KEGG organism pathway
Organism: Euwallacea fornicatus (polyphagous shot-hole borer) (Eukaryotes > Animals > Insects > Coleoptera)
Projected from a reference pathway through KEGG orthologs, so not all of it need apply to this organism.
Only part of this genome's gene assignments is listed here.

## Genes
* 136348725: dipeptidyl-peptidase 4 [K01278; EC 3.4.14.5]
* Egfr (136344315): epidermal growth factor receptor [K04361; EC 2.7.10.1]
* 136342760: CD63 antigen-like [K06497]
* 136346399: 23 kDa integral membrane protein-like isoform X1 [K06497]
* 136347265: 23 kDa integral membrane protein-like [K06497]
* 136347813: CD63 antigen-like [K06497]
* Tsp96F (136345897): CD81 antigen [K06508]
* 136342267: lysosomal-associated membrane protein 1/2 [K06528]
* TSG101 (136346766): ESCRT-I complex subunit TSG101 [K12183]
* 136341709: vacuolar protein-sorting-associated protein 4 [K12196]
* Vps4 (136349205): vacuolar protein-sorting-associated protein 4 [K12196]
* Chmp1 (136341878): charged multivesicular body protein 1 [K12197]
* ALiX (136348984): programmed cell death 6-interacting protein [K12200]
* 136341340: scavenger receptor class B member 1-like isoform X1 [K13885]
* 136342633: scavenger receptor class B member 1-like isoform X1 [K13885]
* 136342651: scavenger receptor class B member 1-like [K13885]
* dsb (136345176): lysosome membrane protein 2 isoform X1 [K13885]
* 136346037: charged multivesicular body protein 7 [K15053]
* Ist1 (136345892): vacuolar protein sorting-associated protein IST1 [K19476]

This pathway is Virion - Hepatitis viruses - Euwallacea fornicatus (polyphagous shot-hole borer).
KEGG pathway efor03272
Class: Genetic Information Processing > Information processing in viruses
